Teichoic acid biosynthesis - Ktedonosporobacter rubrisoli
KEGG pathway kbs00552
Organism: Ktedonosporobacter rubrisoli (Prokaryotes > Bacteria > Chloroflexota > Ktedonosporobacter)
Derived from the reference map by orthology, which does not show that the pathway is active here.
Class: Metabolism > Glycan biosynthesis and metabolism

Reactions
- di-trans,poly-cis-Undecaprenyl diphosphate => di-trans,poly-cis-Undecaprenyl phosphate. di-trans,poly-cis-Undecaprenyl diphosphate + H2O <=> di-trans,poly-cis-Undecaprenyl phosphate + Orthophosphate (R05627, EC 3.6.1.27). Catalysed by undecaprenyl-diphosphatase: EPA93_29775.
- UDP-N-acetyl-D-glucosamine + di-trans,poly-cis-Undecaprenyl phosphate => N-Acetyl-alpha-D-glucosaminyl-diphospho-ditrans,octacis-undecaprenol. UDP-N-acetyl-D-glucosamine + di-trans,poly-cis-Undecaprenyl phosphate <=> N-Acetyl-alpha-D-glucosaminyl-diphospho-ditrans,octacis-undecaprenol + UMP (R12859, EC 2.7.8.33). Catalysed by UDP-GlcNAc:undecaprenyl-phosphate/decaprenyl-phosphate GlcNAc-1-phosphate transferase: EPA93_25070.
- N-Acetyl-alpha-D-glucosaminyl-diphospho-ditrans,octacis-undecaprenol + UDP-N-acetyl-D-mannosamine => N-Acetyl-beta-D-mannosaminyl-(1->4)-N-acetyl-alpha-D-glucosaminyl-diphospho-ditrans,octacis-undecaprenol. UDP-N-acetyl-D-mannosamine + N-Acetyl-alpha-D-glucosaminyl-diphospho-ditrans,octacis-undecaprenol <=> N-Acetyl-beta-D-mannosaminyl-(1->4)-N-acetyl-alpha-D-glucosaminyl-diphospho-ditrans,octacis-undecaprenol + UDP (R06129, EC 2.4.1.187). Catalysed by N-acetylglucosaminyldiphosphoundecaprenol N-acetyl-beta-D-mannosaminyltransferase: EPA93_26805.
- UDP-D-glucose + 1,2-Diacyl-sn-glycerol => alpha-Glc-DAG. UDP-D-glucose + 1,2-Diacyl-sn-glycerol <=> UDP + alpha-Glc-DAG (R12902, EC 2.4.1.337). Catalysed by 1,2-diacylglycerol 3-alpha-glucosyltransferase: EPA93_26255.

Other genes on the map
- EPA93_29855: hypothetical protein [K01005; EC 2.7.8.-]
- EPA93_19275: hypothetical protein [K01005; EC 2.7.8.-]
- EPA93_37715: LytR family transcriptional regulator [K01005; EC 2.7.8.-]
